Organism: Barnesiella viscericola DSM 18177 C46, genome GCF_000512915.1 (Bacteroidota); 6 of 16 orthologous groups of one pathway present.

- LeuB, Isocitrate dehydrogenase (COG0473; EC 1.1.1.42): BARVI_RS00510 (WP_025277335.1, 357 aa)
  D-threo-isocitrate + NADP(+) = 2-oxoglutarate + CO2 + NADPH
- SdhA, Succinate dehydrogenase, flavoprotein subunit (COG1053; EC 1.3.5.1): BARVI_RS03850 (WP_025277958.1, 620 aa), BARVI_RS07430 (WP_025278626.1, 673 aa)
  a quinone + succinate = fumarate + a quinol
- SdhB/FrdB, Succinate dehydrogenase, Fe-S protein subunit (COG0479; EC 1.3.5.1): BARVI_RS07425 (WP_025278625.1, 251 aa)
  a quinone + succinate = fumarate + a quinol
- TtdA, Fumarate hydratase class I, N-terminal domain (COG1951; EC 4.2.1.2): BARVI_RS05550 (WP_025278286.1, 546 aa)
  (S)-malate = fumarate + H2O
- FumA, Fumarate hydratase class I, C-terminal domain (COG1838; EC 4.2.1.2): BARVI_RS05550 (WP_025278286.1, 546 aa)
  (S)-malate = fumarate + H2O
- Mdh, Malate dehydrogenase (COG0039; EC 1.1.1.37): BARVI_RS03055 (WP_025277815.1, 333 aa), BARVI_RS09245 (WP_025278967.1, 312 aa)
  (S)-malate + NAD(+) = oxaloacetate + NADH + H(+)
Not found in this genome: GltA (COG0372), AcnA (COG1048), AcnB (COG1049), Icd (COG0538), IcdM (COG2838), SucA (COG0567), SucD (COG0074), SucC (COG0045), FumC (COG0114), AllD (COG2055)

Pathway or system: TCA cycle.
